Glycolysis in Aureibaculum algae 10Alg 115

Genome GCF_006065315.1 (Bacteroidota); 10 of 18 orthologous groups present.

- Pgi, Glucose-6-phosphate isomerase (COG0166; EC 5.3.1.9): FF125_RS21040 (WP_138952078.1, 522 aa)
- PfkA, 6-phosphofructokinase, ATP- or PPi-dependent (COG0205; EC 2.7.1.11;EC 2.7.1.90): FF125_RS05235 (WP_138948791.1, 328 aa), FF125_RS19585 (WP_138951626.1, 405 aa)
- RbsK, 6-phosphofructokinase, ribokinase family (COG0524; EC 2.7.1.11): FF125_RS11020 (WP_138949820.1, 293 aa), FF125_RS18230 (WP_250629622.1, 202 aa), FF125_RS18480 (WP_138951266.1, 346 aa), FF125_RS19595 (WP_138951629.1, 346 aa), FF125_RS21420 (WP_138952198.1, 308 aa)
- Fba, Fructose bisphosphate aldolase, class II (COG0191; EC 4.1.2.13): FF125_RS20445 (WP_138951910.1, 355 aa)
- TpiA, Triosephosphate isomerase (COG0149; EC 5.3.1.1): FF125_RS19730 (WP_138951665.1, 252 aa)
- GapA, Glyceraldehyde-3-phosphate dehydrogenase (COG0057; EC 1.2.1.12): FF125_RS05240 (WP_138948792.1, 333 aa), FF125_RS07250 (WP_138949134.1, 481 aa)
- Pgk, 3-phosphoglycerate kinase (COG0126; EC 2.7.2.3): FF125_RS00865 (WP_138948015.1, 396 aa)
- GpmI, Phosphoglycerate mutase, BPG-independent (COG0696; EC 5.4.2.12): FF125_RS01155 (WP_138948065.1, 504 aa), FF125_RS10540 (WP_138949732.1, 364 aa)
- Eno, Enolase (COG0148; EC 4.2.1.11): FF125_RS16945 (WP_138950901.1, 430 aa)
- PykF, Pyruvate kinase (COG0469; EC 2.7.1.40): FF125_RS01185 (WP_138948070.1, 475 aa)
Not found in this genome: Glk (COG0837), Hxk (COG5026), OxdD (COG2140), Pfk2 (COG4809), Fba1 (COG3588), FbaB (COG1830), GpmA (COG0588), ApgM (COG3635)
